Polyamine metabolism > polyamine conjugation > polyamine N-acetyltransferase (NATA)
Beta vulgaris, MapMan bin assignment (PLAZA 5.0)

Identifier: 8.4.3
Parent bin: Polyamine metabolism > polyamine conjugation

Genes assigned to this bin (4):
EL10Ac2g02683, EL10Ac2g04865, EL10Ac2g04869, EL10Ac2g04876
